Pathway: Viral carcinogenesis - Globicephala melas (long-finned pilot whale)
KEGG pathway gmf05203
Organism: Globicephala melas (long-finned pilot whale) (Eukaryotes > Animals > Mammals > Artiodactyla)
Projected from a reference pathway through KEGG orthologs, so not all of it need apply to this organism.
Class: Human Diseases > Cancer: overview

Interactions and regulation (reference wiring, genes placed by orthology)
- MDM2 inhibits TP53.
- CREBBP/EP300 inhibits TP53.
- PSMC1 inhibits RB1.

Genes
- PKM (115862835): (RefSeq) pyruvate kinase PKM isoform X2 [K00873; EC 2.7.1.40]
- PIK3CA (115856680): (RefSeq) phosphatidylinositol 4,5-bisphosphate 3-kinase catalytic subunit alpha isoform [K00922; EC 2.7.1.153]
- PIK3CB (115862047): (RefSeq) phosphatidylinositol 4,5-bisphosphate 3-kinase catalytic subunit beta isoform isoform X1 [K00922; EC 2.7.1.153]
- PIK3CD (115864996): (RefSeq) phosphatidylinositol 4,5-bisphosphate 3-kinase catalytic subunit delta isoform isoform X1 [K00922; EC 2.7.1.153]
- CDK1 (115845724): cyclin-dependent kinase 1 [K02087; EC 2.7.11.22, 2.7.11.23]
- CDK4 (115858543): cyclin-dependent kinase 4 [K02089; EC 2.7.11.22]
- CDK6 (115853701): cyclin-dependent kinase 6 [K02091; EC 2.7.11.22]
- ATP6V0D2 (115843331): V-type H+-transporting ATPase subunit d [K02146]
- ATP6V0D1 (115856939): V-type H+-transporting ATPase subunit d [K02146]
- BAD (115840597): Bcl-2-antagonist of cell death [K02158]
- BAX (115862184): apoptosis regulator BAX [K02159]
- CASP3 (115839337): caspase 3 [K02187; EC 3.4.22.56]
- CDK2 (115858619): cyclin-dependent kinase 2 [K02206; EC 2.7.11.22]
- CHEK1 (115843921): serine/threonine-protein kinase CHEK1 [K02216; EC 2.7.11.1]
- POLB (115840840): DNA polymerase beta [K02330; EC 2.7.7.7, 4.2.99.-]
- NFKB1 (115846416): nuclear factor NF-kappa-B p105 subunit [K02580]
- PIK3R1 (115846155): (RefSeq) phosphatidylinositol 3-kinase regulatory subunit alpha isoform X1 [K02649]
- PIK3R3 (115860360): (RefSeq) phosphatidylinositol 3-kinase regulatory subunit gamma isoform X1 [K02649]
- PIK3R2 (115865378): (RefSeq) phosphatidylinositol 3-kinase regulatory subunit beta isoform X1 [K02649]
- HRAS (115849552): (RefSeq) GTPase HRas isoform X1 [K02833]
- PSMC1 (115867338): 26S proteasome regulatory subunit T2 [K03062]
- TBP (115851217): transcription initiation factor TFIID TATA-box-binding protein [K03120]
- TBPL1 (115851432): transcription initiation factor TFIID TATA-box-binding protein [K03120]
- TBPL2 (115852026): transcription initiation factor TFIID TATA-box-binding protein [K03120]
- GTF2A2 (115864806): transcription initiation factor TFIIA small subunit [K03123]
- GTF2B (115858336): transcription initiation factor TFIIB [K03124]
- GTF2E1 (115854015): transcription initiation factor TFIIE subunit alpha [K03136]
- GTF2E2 (115840063): transcription initiation factor TFIIE subunit beta [K03137]
- GTF2H1 (115857666): transcription initiation factor TFIIH subunit 1 [K03141]
- 115846368: transcription initiation factor TFIIH subunit 2 [K03142]
- GTF2H3 (115855196): transcription initiation factor TFIIH subunit 3 [K03143]
- GTF2H4 (132598177): transcription initiation factor TFIIH subunit 4 [K03144]
- LTBR (115841053): lymphotoxin beta receptor TNFR superfamily member 3 [K03159]
- TRADD (115856958): tumor necrosis factor receptor type 1-associated DEATH domain protein [K03171]
- TRAF1 (115854527): TNF receptor-associated factor 1 [K03172]
- TRAF2 (115842887): TNF receptor-associated factor 2 [K03173; EC 2.3.2.27]
- TRAF3 (115867205): TNF receptor-associated factor 3 [K03174]
- CDC20 (115858634): cell division cycle 20, cofactor of APC complex [K03363]
- SKP2 (115845614): F-box and leucine-rich repeat protein 1 (S-phase kinase-associated protein 2) [K03875]
- C3 (115865106): (RefSeq) complement C3 [K03990]
- CCR3 (115846538): C-C chemokine receptor type 3 [K04178]
- CCR4 (115838864): C-C chemokine receptor type 4 [K04179]
- CCR5 (115846522): C-C chemokine receptor type 5 [K04180]
- CCR8 (115846913): C-C chemokine receptor type 8 [K04183]
- PRKACB (115858306): protein kinase A [K04345; EC 2.7.11.11]
- PRKACA (115865255): protein kinase A [K04345; EC 2.7.11.11]
- GRB2 (115842619): (RefSeq) growth factor receptor-bound protein 2 isoform X1 [K04364]
- MAPK1 (115841907): mitogen-activated protein kinase 1/3 [K04371; EC 2.7.11.24]
- MAPK3 (115861165): mitogen-activated protein kinase 1/3 [K04371; EC 2.7.11.24]
- ATF4 (115852776): cyclic AMP-dependent transcription factor ATF-4 [K04374]
- RAC1 (115846836): (RefSeq) ras-related C3 botulinum toxin substrate 1 [K04392]
- CDC42 (115863100): (RefSeq) cell division control protein 42 homolog isoform X1 [K04393]
- CASP8 (115852188): caspase 8 [K04398; EC 3.4.22.61]
- MAPKAPK2 (115861767): mitogen-activated protein kinase-activated protein kinase 2 [K04443; EC 2.7.11.1]
- JUN (115860470): transcription factor AP-1 [K04448]
- ATF2 (115849812): cyclic AMP-dependent transcription factor ATF-2 [K04450]
- TP53 (115855875): tumor protein p53 [K04451]
- NFKB2 (115857938): nuclear factor of kappa light polypeptide gene enhancer in B-cells 2 [K04469]
- CREBBP (115848108): E1A/CREB-binding protein [K04498; EC 2.3.1.48]
- EP300 (115852753): E1A/CREB-binding protein [K04498; EC 2.3.1.48]
- CCND1 (115840411): G1/S-specific cyclin-D1 [K04503]
- RHOA (115858857): (RefSeq) transforming protein RhoA [K04513]
- RBL1 (115839258): retinoblastoma-like protein 1 [K04681]
- CDKN2B (115839010): cyclin-dependent kinase inhibitor 2B [K04685]
- STAT3 (115843678): signal transducer and activator of transcription 3 [K04692]
- IRF9 (115852145): interferon regulatory factor 9 [K04693]
- NFKBIA (115852219): (RefSeq) NF-kappa-B inhibitor alpha [K04734]
- RELA (115840531): transcription factor p65 [K04735]
- IL6ST (115845494): interleukin 6 signal transducer [K05060]
- IRF3 (115849073): (RefSeq) interferon regulatory factor 3 isoform X1 [K05411]
- ACTN1 (115852438): (RefSeq) alpha-actinin-1 isoform X3 [K05699]
- ACTN4 (115862474): (RefSeq) alpha-actinin-4 isoform X2 [K05699]
- SRC (115839255): (RefSeq) proto-oncogene tyrosine-protein kinase Src isoform X3 [K05704; EC 2.7.10.2]
- PXN (115855358): paxillin [K05760]
- SCIN (115853641): gelsolin [K05768]
- GSN (115854519): gelsolin [K05768]
- LYN (115855009): (RefSeq) tyrosine-protein kinase Lyn isoform X1 [K05854; EC 2.7.10.2]
- SYK (115840080): spleen tyrosine kinase [K05855; EC 2.7.10.2]
- CREB1 (115851483): cyclic AMP-responsive element-binding protein 1 [K05870]
- 115839923: recombining binding protein suppressor of hairless [K06053]
- RBPJL (115845542): recombining binding protein suppressor of hairless [K06053]
- KAT2A (115843768): histone acetyltransferase [K06062; EC 2.3.1.48]
- KAT2B (115863458): histone acetyltransferase [K06062; EC 2.3.1.48]
- SNW1 (115839756): SNW domain-containing protein 1 [K06063]
- HDAC1 (115860788): histone deacetylase 1/2 [K06067; EC 3.5.1.98]
- HDAC2 (115866906): histone deacetylase 1/2 [K06067; EC 3.5.1.98]
- RB1 (115866627): retinoblastoma-associated protein [K06618]
- 115839011: cyclin-dependent kinase inhibitor 2A [K06621]
- CDKN1B (115844405): cyclin-dependent kinase inhibitor 1B [K06624]
- CDKN1A (115860762): cyclin-dependent kinase inhibitor 1A [K06625]
- CCNE2 (115856548): G1/S-specific cyclin-E1 [K06626]
- CCNE1 (115862540): G1/S-specific cyclin-E1 [K06626]
- CCNA2 (115857154): cyclin-A [K06627]
- CCNA1 (115866708): cyclin-A [K06627]
- YWHAE (115855997): 14-3-3 protein epsilon [K06630]
- MDM2 (115858475): (RefSeq) E3 ubiquitin-protein ligase Mdm2 [K06643; EC 2.3.2.27]
- MAD1L1 (115848684): mitotic spindle assembly checkpoint protein MAD1 [K06679]
- 115849437: BOLA class I histocompatibility antigen, alpha chain BL3-7-like isoform X1 [K06751]
- IKBKG (115850280): inhibitor of nuclear factor kappa-B kinase subunit gamma [K07210]
- KRAS (115839163): (RefSeq) GTPase KRas isoform X2 [K07827]
- NRAS (115859783): (RefSeq) GTPase NRas [K07828]
- RASA2 (115862026): Ras GTPase-activating protein 2 [K08053]
- HPN (115862618): hepsin [K08665; EC 3.4.21.106]
- CREB5 (115853780): cyclic AMP-responsive element-binding protein 5 [K09047]
- CREB3L4 (115844587): cyclic AMP-responsive element-binding protein 3 [K09048]
- CREB3L2 (115851727): cyclic AMP-responsive element-binding protein 3 [K09048]
- CREB3L1 (115857496): cyclic AMP-responsive element-binding protein 3 [K09048]
- CREB3L3 (115865034): cyclic AMP-responsive element-binding protein 3 [K09048]
- CREB3 (115867833): cyclic AMP-responsive element-binding protein 3 [K09048]
- ATF6B (115849419): cyclic AMP-dependent transcription factor ATF-6 beta [K09049]
- REL (115863989): c-Rel proto-oncogene protein [K09254]
- IRF7 (115849550): interferon regulatory factor 7 [K09447]
- DNAJA3 (115867596): DnaJ homolog subfamily A member 3 [K09504]
- TRAF5 (115861808): TNF receptor-associated factor 5 [K09849]
- PMAIP1 (115859301): phorbol-12-myristate-13-acetate-induced protein 1 [K10131]
- CCND2 (115841069): G1/S-specific cyclin-D2 [K10151]
- CCND3 (115860702): G1/S-specific cyclin-D3 [K10152]
- UBE3A (115849794): ubiquitin-protein ligase E3 A [K10587; EC 2.3.2.26]
- DDB1 (115840671): DNA damage-binding protein 1 [K10610]
- UBR4 (115863604): E3 ubiquitin-protein ligase UBR4 [K10691; EC 2.3.2.27]
- JAK1 (115858221): Janus kinase 1 [K11217; EC 2.7.10.2]
- JAK3 (115865389): Janus kinase 3 [K11218; EC 2.7.10.2]
- 115843677: signal transducer and activator of transcription 5A [K11223]
- 115843775: signal transducer and activator of transcription 5B [K11224]
- 115848795: histone H2B type 1-K-like [K11252]
- 138842301: histone H4 [K11254]
- HDAC3 (115844244): histone deacetylase 3 [K11404; EC 3.5.1.98]
- HDAC8 (115849586): histone deacetylase 8 [K11405; EC 3.5.1.98]
- HDAC5 (115848269): histone deacetylase 4/5 [K11406; EC 3.5.1.98]
- HDAC4 (115854086): histone deacetylase 4/5 [K11406; EC 3.5.1.98]
- HDAC6 (115847186): (RefSeq) histone deacetylase 6 isoform X1 [K11407; EC 3.5.1.98]
- HDAC7 (115841397): histone deacetylase 7 [K11408; EC 3.5.1.98]
- HDAC9 (115853618): histone deacetylase 9 [K11409; EC 3.5.1.98]
- HDAC11 (115848674): histone deacetylase 11 [K11418; EC 3.5.1.98]
- DDX3X (115841187): ATP-dependent RNA helicase DDX3X [K11594; EC 5.6.2.7]
- 115849623: ATP-dependent RNA helicase DDX3X [K11594; EC 5.6.2.7]
- USP7 (115867634): ubiquitin carboxyl-terminal hydrolase 7 [K11838; EC 3.4.19.12]
- DLG1 (115855179): disks large protein 1 [K12076]
- EGR2 (115847934): early growth response protein 2 [K12496]
- HNRNPK (115840222): heterogeneous nuclear ribonucleoprotein K [K12886]
- BAK1 (115860821): Bcl-2 homologous antagonist/killer [K14021]
- VDAC3 (115840865): voltage-dependent anion channel protein 3 [K15041]
- VAC14 (115856828): vacuole morphology and inheritance protein 14 [K15305]
- 115863995: nuclear body protein Sp100 [K15413]
- SND1 (115851632): staphylococcal nuclease domain-containing protein 1 [K15979]
- MRPS18B (115849642): (RefSeq) small ribosomal subunit protein mS40 [K16174]
- SCRIB (115863305): protein scribble [K16175]
- EIF2AK2 (115854122): eukaryotic translation initiation factor 2-alpha kinase 2 [K16195; EC 2.7.11.1]
- YWHAB (115845541): 14-3-3 protein beta/theta/zeta [K16197]
- YWHAQ (115846044): 14-3-3 protein beta/theta/zeta [K16197]
- YWHAZ (115856610): 14-3-3 protein beta/theta/zeta [K16197]
- YWHAH (115855508): 14-3-3 protein eta [K16198]
- YWHAG (115861328): 14-3-3 protein gamma [K16198]
- RBL2 (115840292): retinoblastoma-like protein 2 [K16332]
- HDAC10 (115852628): histone deacetylase 10 [K18671; EC 3.5.1.98]
